L-leucine degradation in Colletotrichum chlorophyti

Class: Amino-acid degradation. Proteins placed by automatic annotation (unreviewed entries).

Sub-pathway: (S)-3-hydroxy-3-methylglutaryl-CoA from 3-isovaleryl-CoA
Step 2 of 3: methylcrotonoyl-CoA carboxylase (EC 6.4.1.4). Genes: CCHL11_00659 (A0A1Q8S577)
  3-methylbut-2-enoyl-CoA + hydrogencarbonate + ATP = 3-methyl-(2E)-glutaconyl-CoA + ADP + phosphate + H(+) [RHEA:13589]
